Purine salvage in Ephemeroptericola cinctiostellae F02

Genome GCF_003339525.1 (Betaproteobacteria); 4 of 5 orthologous groups present.

- XapA, Purine nucleoside phosphorylase (COG0005; EC 2.4.2.1): DTO96_RS11465 (WP_225972505.1, 247 aa)
- Apt, Adenine/guanine phosphoribosyltransferases (COG0503; EC 2.4.2.7): DTO96_RS08050 (WP_225972460.1, 175 aa)
- HptA, Hypoxanthine-guanine phosphoribosyltransferase (COG0634; EC 2.4.2.8): DTO96_RS09840 (WP_114563333.1, 175 aa)
- Hpt1, Hypoxanthine phosphoribosyltransferase (COG2236; EC  2.4.2.8;EC 2.4.2.22): DTO96_RS05400 (WP_114562559.1, 181 aa)
Not found in this genome: DeoD (COG0813)
